Nucleotide excision repair - Rana temporaria (common frog)
KEGG pathway rtem03420
Organism: Rana temporaria (common frog) (Eukaryotes > Animals > Amphibians > Anura)
Genes are placed on KEGG's reference pathway by orthology. The organism may not use every step.
Class: Genetic Information Processing > Replication and repair

Genes:
- CDK7 (120929228): cyclin-dependent kinase 7 isoform X1 [K02202; EC 2.7.11.22, 2.7.11.23]
- POLE (120939770): DNA polymerase epsilon catalytic subunit A [K02324; EC 2.7.7.7]
- POLE2 (120921170): DNA polymerase epsilon subunit 2 [K02325; EC 2.7.7.7]
- POLE3 (120913950): DNA polymerase epsilon subunit 3 [K02326; EC 2.7.7.7]
- POLD1 (120916533): DNA polymerase delta catalytic subunit [K02327; EC 2.7.7.7]
- POLD2 (120933064): DNA polymerase delta subunit 2 [K02328]
- POLR2A (120921682): DNA-directed RNA polymerase II subunit RPB1 [K03006; EC 2.7.7.6]
- 120916510: DNA-directed RNA polymerases I, II, and III subunit RPABC5 [K03007]
- POLR2L (120917316): DNA-directed RNA polymerases I, II, and III subunit RPABC5 [K03007]
- POLR2J (120926718): DNA-directed RNA polymerase II subunit RPB11 [K03008]
- POLR2K (120941422): DNA-directed RNA polymerases I, II, and III subunit RPABC4 [K03009]
- POLR2B (120911231): LOW QUALITY PROTEIN: DNA-directed RNA polymerase II subunit RPB2 [K03010; EC 2.7.7.6]
- POLR2C (120917747): DNA-directed RNA polymerase II subunit RPB3 [K03011]
- POLR2D (120936481): DNA-directed RNA polymerase II subunit RPB4 [K03012]
- 120912379: DNA-directed RNA polymerases I, II, and III subunit RPABC1 [K03013]
- POLR2E (120913790): DNA-directed RNA polymerases I, II, and III subunit RPABC1 [K03013]
- POLR2F (120945401): DNA-directed RNA polymerases I, II, and III subunit RPABC2 [K03014]
- POLR2G (120917581): DNA-directed RNA polymerase II subunit RPB7 [K03015]
- POLR2H (120936947): DNA-directed RNA polymerases I, II, and III subunit RPABC3 [K03016]
- POLR2I (120913572): DNA-directed RNA polymerase II subunit RPB9 [K03017]
- GTF2H1 (120917015): transcription initiation factor TFIIH subunit 1 [K03141]
- 120930352: transcription initiation factor TFIIH subunit 2 [K03142]
- GTF2H3 (120933912): transcription initiation factor TFIIH subunit 3 [K03143]
- GTF2H4 (120929393): transcription initiation factor TFIIH subunit 4 [K03144]
- POLD3 (120928790): DNA polymerase delta subunit 3 isoform X1 [K03504]
- POLD4 (120927810): DNA polymerase delta subunit 4 [K03505]
- POLE4 (120911142): DNA polymerase epsilon subunit 4 isoform X1 [K03506; EC 2.7.7.7]
- RBX1 (120945492): E3 ubiquitin-protein ligase RBX1 [K03868; EC 2.3.2.32]
- PCNA (120932990): proliferating cell nuclear antigen [K04802]
- CCNH (120930657): cyclin-H [K06634]
- RPA1 (120927593): replication factor A1 [K07466]
- DDB2 (120917151): DNA damage-binding protein 2 [K10140]
- ERCC8 (120919862): DNA excision repair protein ERCC-8 [K10570]
- CUL4B (120913754): cullin-4B [K10609]
- CUL4A (120926385): cullin-4A [K10609]
- DDB1 (120917245): DNA damage-binding protein 1 [K10610]
- RPA2 (120927396): replication factor A2 [K10739]
- RPA3 (120939873): replication factor A3 [K10740]
- LIG1 (120915232): DNA ligase 1 isoform X1 [K10747; EC 6.5.1.1, 6.5.1.6, 6.5.1.7]
- RFC1 (120924269): replication factor C subunit 1 [K10754]
- RFC2 (120926598): replication factor C subunit 2 [K10755]
- RFC4 (120936800): replication factor C subunit 4 [K10755]
- RFC3 (120929163): replication factor C subunit 3 [K10756]
- RFC5 (120932952): replication factor C subunit 5 [K10756]
- XPC (120945040): xeroderma pigmentosum group C-complementing protein [K10838]
- RAD23B (120945185): UV excision repair protein RAD23 homolog B isoform X1 [K10839]
- CETN2 (120913591): centrin-2 [K10840]
- ERCC6 (120909120): DNA excision repair protein ERCC-6 [K10841]
- MNAT1 (120920829): CDK-activating kinase assembly factor MAT1 [K10842]
- ERCC3 (120944246): general transcription and DNA repair factor IIH helicase subunit XPB [K10843; EC 5.6.2.4]
- GTF2H5 (120937600): TFIIH basal transcription factor complex TTD-A subunit [K10845]
- ERCC5 (120926345): DNA excision repair protein ERCC-5 [K10846]
- XPA (120946263): DNA-repair protein complementing XP-A cells [K10847]
- ERCC4 (120943529): DNA excision repair protein ERCC-4 [K10848; EC 3.1.-.-]
- ERCC1 (120909250): DNA excision repair protein ERCC-1 [K10849]
- UVSSA (120924354): UV-stimulated scaffold protein A [K23720]
